L-arginine biosynthesis in Arthrobacter pigmenti

Class: Amino-acid biosynthesis. Proteins placed by automatic annotation (unreviewed entries).

Sub-pathway: N(2)-acetyl-L-ornithine from L-glutamate
Step 1 of 4: amino-acid N-acetyltransferase (EC 2.3.1.1); glutamate N-acetyltransferase (EC 2.3.1.35). Genes: argJ (BJ994_001072, A0A846RSF0)
  L-glutamate + acetyl-CoA = N-acetyl-L-glutamate + CoA + H(+) [RHEA:24292]
  N(2)-acetyl-L-ornithine + L-glutamate = N-acetyl-L-glutamate + L-ornithine [RHEA:15349]
Step 2 of 4: acetylglutamate kinase (EC 2.7.2.8). Genes: argB (BJ994_001073, A0A846RPB8)
  N-acetyl-L-glutamate + ATP = N-acetyl-L-glutamyl 5-phosphate + ADP [RHEA:14629]
Step 3 of 4: N-acetyl-gamma-glutamyl-phosphate reductase (EC 1.2.1.38). Genes: argC (BJ994_001071, A0A846RQI2)
  N-acetyl-L-glutamate 5-semialdehyde + phosphate + NADP(+) = N-acetyl-L-glutamyl 5-phosphate + NADPH + H(+) [RHEA:21588]

Sub-pathway: carbamoyl phosphate from bicarbonate
Step 1 of 1: carbamoyl-phosphate synthase (glutamine-hydrolyzing) (EC 6.3.5.5). Genes: carA (BJ994_001523, A0A846RQK6)
  hydrogencarbonate + L-glutamine + 2 ATP + H2O = carbamoyl phosphate + L-glutamate + 2 ADP + phosphate + 2 H(+) [RHEA:18633]
  L-glutamine + H2O = L-glutamate + NH4(+) [RHEA:15889]
Step 1 of 1: carbamoyl-phosphate synthase (glutamine-hydrolyzing) (EC 6.3.5.5); carbamoyl-phosphate synthase (ammonia) (EC 6.3.4.16). Genes: carB (BJ994_001522, A0A846RTR5)
  hydrogencarbonate + L-glutamine + 2 ATP + H2O = carbamoyl phosphate + L-glutamate + 2 ADP + phosphate + 2 H(+) [RHEA:18633]
  hydrogencarbonate + NH4(+) + 2 ATP = carbamoyl phosphate + 2 ADP + phosphate + 2 H(+) [RHEA:18029]

Sub-pathway: L-arginine from L-ornithine and carbamoyl phosphate
Step 2 of 3: argininosuccinate synthase (EC 6.3.4.5). Genes: argG (BJ994_001077, A0A846RUQ3)
  L-citrulline + L-aspartate + ATP = 2-(N(omega)-L-arginino)succinate + AMP + diphosphate + H(+) [RHEA:10932]
Step 3 of 3: argininosuccinate lyase (EC 4.3.2.1). Genes: argH (BJ994_001078, A0A846RN05)
  2-(N(omega)-L-arginino)succinate = fumarate + L-arginine [RHEA:24020]

Not placed at a step:
Other members. Genes: argR (BJ994_001076, A0A846RK02)
